Antiviral mechanism by IFN-stimulated genes

Organism: Plasmodium falciparum
Source: Reactome R-PFA-1169410

Inferred computationally, by protein orthology, from the curated human pathway; names of forms and residue numbers follow that pathway's proteins.

Part of: Interferon Signaling
Child pathways:
- PKR-mediated signaling
- OAS antiviral response

Participating genes (sub-pathways included) (3): PF3D7_0319200, PK4, eIK2